Organism: Eucalyptus grandis
Source: MapMan bin assignment (PLAZA 5.0)

Genes assigned to this bin (1):
- LOC104451033

MapMan bin: Cellular respiration > glycolysis > cytosolic glycolysis > phosphoglycerate kinase
Identifier: 2.1.1.5
Parent bin: Cellular respiration > glycolysis > cytosolic glycolysis
